D-alanine biosynthesis in Helicobacter felis ATCC 49179

Class: Amino-acid biosynthesis. Proteins placed by automatic annotation (unreviewed entries).

Sub-pathway: D-alanine from L-alanine
Step 1 of 1: alanine racemase (EC 5.1.1.1). Genes: alr (Hfelis_12930, E7A9Q7)
  L-alanine = D-alanine [RHEA:20249]
